Sec pathway in Spiractinospora alimapuensis VN6-2

Genome GCF_018437505.1 (Actinomycetota); 6 of 9 orthologous groups present.

- SecA, Preprotein translocase subunit SecA (COG0653): J4H86_RS08210 (WP_236543950.1, 768 aa), J4H86_RS12170 (WP_236543612.1, 950 aa)
- SecE, Preprotein translocase subunit SecE (COG0690): J4H86_RS19635 (WP_236539344.1, 82 aa)
- SecY, Preprotein translocase subunit SecY (COG0201): J4H86_RS19815 (WP_236539388.1, 445 aa)
- Srp, Signal recognition particle GTPase Srp/Ffh (COG0541): J4H86_RS23425 (WP_236540396.1, 532 aa)
- FtsY, Signal recognition particle GTPase FtsY (COG0552): J4H86_RS23410 (WP_236540392.1, 392 aa)
- YidC, Membrane protein insertase Oxa1/YidC/SpoIIIJ (COG0706): J4H86_RS16385 (WP_236538626.1, 241 aa), J4H86_RS16535 (WP_236544062.1, 309 aa)
Not found in this genome: SecB (COG1952), SecG (COG1314), Oxa1 (COG1422)
